A KEGG organism pathway
Organism: Komagataeibacter medellinensis (Prokaryotes > Bacteria > Alphaproteobacteria > Komagataeibacter)
The steps and any description are KEGG's general ones. This genome's genes are matched to them by orthology.

## Reactions
L-Glutamate => L-Glutamyl 5-phosphate. ATP + L-Glutamate <=> ADP + L-Glutamyl 5-phosphate (R00239, EC 2.7.2.11). Catalysed by glutamate 5-kinase: GLX_08090.
L-Glutamyl 5-phosphate => L-Glutamate 5-semialdehyde. L-Glutamate 5-semialdehyde + Orthophosphate + NADP+ <=> L-Glutamyl 5-phosphate + NADPH + H+ (R03313, EC 1.2.1.41). Catalysed by glutamate-5-semialdehyde dehydrogenase: proA (GLX_22160).

The pathway described above: Carbapenem biosynthesis - Komagataeibacter medellinensis
KEGG pathway gxy00332
Class: Metabolism > Biosynthesis of other secondary metabolites
